(S)-allantoin degradation in Caballeronia telluris

Class: Nitrogen metabolism. Proteins placed by automatic annotation (unreviewed entries).

Sub-pathway: (S)-ureidoglycolate from allantoate (aminidohydrolase route)
Step 1 of 1: allantoicase (EC 3.5.3.4). Genes: alc (AWB66_03091, A0A158IIH3), alc (AWB66_04373, A0A158JLY2)
  allantoate + H2O = (S)-ureidoglycolate + urea [RHEA:11016]

Not placed at a step:
Member: ureidoglycolate lyase (EC 4.3.2.3). Genes: allA (AWB66_03090, A0A158IIJ5), allA (AWB66_04372, A0A158JMT5)
  (S)-ureidoglycolate = urea + glyoxylate [RHEA:11304]
